FMN biosynthesis in Phocaeicola dorei CL02T12C06

Class: Cofactor biosynthesis. Proteins placed by automatic annotation (unreviewed entries).

Sub-pathway: FMN from riboflavin (ATP route)
Step 1 of 1: riboflavin kinase (EC 2.7.1.26); FAD synthase (EC 2.7.7.2). Genes: HMPREF1064_01418 (I9FRV1)
  riboflavin + ATP = FMN + ADP + H(+) [RHEA:14357]
  FMN + ATP + H(+) = FAD + diphosphate [RHEA:17237]
